Nutrient uptake > nitrogen assimilation > nitrate assimilation > nitrite reductase
Avicennia marina, MapMan bin assignment (PLAZA 5.0)

Identifier: 25.1.3.2
Parent bin: Nutrient uptake > nitrogen assimilation > nitrate assimilation

Genes assigned to this bin (1):
- MSTRG.16738
